Organism: Kocuria rosea subsp. polaris. Proteins placed by automatic annotation (unreviewed entries).

Sub-pathway: L-leucine from 3-methyl-2-oxobutanoate
Step 1 of 4: 2-isopropylmalate synthase (EC 2.3.3.13). Genes: leuA (GY22_12990, A0A0A6VP17)
  3-methyl-2-oxobutanoate + acetyl-CoA + H2O = (2S)-2-isopropylmalate + CoA + H(+) [RHEA:21524]
Step 2 of 4: 3-isopropylmalate dehydratase (EC 4.2.1.33). Genes: leuD (GY22_14100, A0A0A6VQW8), leuC (GY22_14095, A0A0A6YBE5)
  (2R,3S)-3-isopropylmalate = (2S)-2-isopropylmalate [RHEA:32287]
Step 4 of 4: branched-chain-amino-acid transaminase (EC 2.6.1.42). Genes: GY22_13970 (A0A0A6VQ18)
  L-leucine + 2-oxoglutarate = 4-methyl-2-oxopentanoate + L-glutamate [RHEA:18321]
  L-isoleucine + 2-oxoglutarate = (S)-3-methyl-2-oxopentanoate + L-glutamate [RHEA:24801]
  L-valine + 2-oxoglutarate = 3-methyl-2-oxobutanoate + L-glutamate [RHEA:24813]

Pathway: L-leucine biosynthesis (amino-acid biosynthesis) in Kocuria rosea subsp. polaris.
